Organism: Parastagonospora nodorum SN15. Proteins placed by automatic annotation (unreviewed entries).

Sub-pathway: formate from formaldehyde (glutathione route)
Step 1 of 3: S-(hydroxymethyl)glutathione synthase (EC 4.4.1.22). Genes: JI435_016000 (A0A7U2HYK8)
  S-(hydroxymethyl)glutathione = glutathione + formaldehyde [RHEA:22488]

Pathway: formaldehyde degradation (one-carbon metabolism) in Parastagonospora nodorum SN15.
